One subsystem of EMBL GEMs Hydrobacter penzbergensis DSM 25353, a genome-scale metabolic model of Hydrobacter penzbergensis DSM 25353: 3 reactions and 2 genes.
The model file names no subsystems; reactions are grouped by the subsystem or pathway that their identifiers have in BiGG, VMH, KEGG or MetaCyc, so a group may be only a fragment of its pathway.

1. Starch hydrolysis by alpha-1,4-amylase and alpha-1,6 pullulanase
   499 H2O + Starch n=1200 repeat units (300 repeat units amylose, 900 repeat units amylopectin, corresponds to potatoe starch) => 100 D-Glucose + 100 Maltose + 300 Maltotriose  (extracellular space)
   Genes: WP_092721573.1 and WP_092722623.1

2. Amylose hydrolysis by alpha-1,4-amylase
   199 H2O + Amylose (n=300 repeat units, alpha-1,4-glc) => 100 D-Glucose + 100 Maltose  (extracellular space)
   Genes: WP_092722623.1

3. Pullulane hydrolysis by alpha-1,6 pullulanase and ?
   399 H2O + Pullulan (n=1200 repeat units, alpha-1,4 and alph-1,6 bounds) => 400 Maltotriose  (extracellular space)
   Genes: WP_092721573.1

Genes: WP_092721573.1, WP_092722623.1

Subsystem: Starch metabolism